Mycolic acid biosynthesis in Stackebrandtia nassauensis DSM 44728

Class: Lipid metabolism. Proteins placed by automatic annotation (unreviewed entries).

Member: enoyl-[acyl-carrier-protein] reductase (NADH) (EC 1.3.1.9). Genes: Snas_2497 (D3Q4Z9)
  a 2,3-saturated acyl-[ACP] + NAD(+) = a (2E)-enoyl-[ACP] + NADH + H(+) [RHEA:10240]
